IMP biosynthesis via salvage pathway in Nocardia mexicana

Class: Purine metabolism. Proteins placed by automatic annotation (unreviewed entries).

Sub-pathway: IMP from hypoxanthine
Step 1 of 1: hypoxanthine phosphoribosyltransferase (EC 2.4.2.8). Genes: DFR68_109107 (A0A370GTT3)
  IMP + diphosphate = hypoxanthine + 5-phospho-alpha-D-ribose 1-diphosphate [RHEA:17973]
  GMP + diphosphate = guanine + 5-phospho-alpha-D-ribose 1-diphosphate [RHEA:25424]
